TRNA-queuosine biosynthesis in Caballeronia choica

Class: tRNA modification. Proteins placed by automatic annotation (unreviewed entries).

Member: preQ1 synthase (EC 1.7.1.13). Genes: queF (AWB68_01111, A0A158FYS6)
  7-aminomethyl-7-carbaguanine + 2 NADP(+) = 7-cyano-7-carbaguanine + 2 NADPH + 3 H(+) [RHEA:13409]
Member: tRNA-guanosine(34) preQ1 transglycosylase (EC 2.4.2.29). Genes: tgt (AWB68_05751, A0A158KFX9)
  7-aminomethyl-7-carbaguanine + guanosine(34) in tRNA = 7-aminomethyl-7-carbaguanosine(34) in tRNA + guanine [RHEA:24104]
Member: S-adenosylmethionine:tRNA ribosyltransferase-isomerase (EC 2.4.99.17). Genes: queA (AWB68_05752, A0A158KFP4)
  7-aminomethyl-7-carbaguanosine(34) in tRNA + S-adenosyl-L-methionine = epoxyqueuosine(34) in tRNA + adenine + L-methionine + 2 H(+) [RHEA:32155]
Member: epoxyqueuosine reductase (EC 1.17.99.6). Genes: queG (AWB68_01324, A0A158G7F3)
  epoxyqueuosine(34) in tRNA + AH2 = queuosine(34) in tRNA + A + H2O [RHEA:32159]
